# RNA processing > organelle machinery > RNA modification > A-to-I RNA editing > chloroplast-tRNA adenosine deaminase

Organism: Oryza sativa Kitaake
Source: MapMan bin assignment (PLAZA 5.0)

Genes assigned to this bin (1):
- OsKitaake06g160800

Identifier: 16.11.3.4.1
Parent bin: RNA processing > organelle machinery > RNA modification > A-to-I RNA editing
